EMBL GEMs Defluviitalea phaphyphila Alg1: Lysine biosynthesis
Organism: Defluviitalea phaphyphila Alg1
3 reactions and 2 genes.
The model file names no subsystems; reactions are grouped by the subsystem or pathway that their identifiers have in BiGG, VMH, KEGG or MetaCyc, so a group may be only a fragment of its pathway.

1. L-2,3,4,5-tetrahydrodipicolinate N2-acetyltransferase, EC 2.3.1.89
   Acetyl-CoA + H2O + 2,3,4,5-Tetrahydrodipicolinate -> CoA + N-Acetyl-L-2-amino-6-oxopimelate  (cytosol)
   Genes: WP_058486638.1

2. E N-acetyl-L,L-diaminopimelate aminotransferase, EC 2.6.1.-
   L-Glutamate + N-Acetyl-L-2-amino-6-oxopimelate <-> 2-Oxoglutarate + N6-Acetyl-LL-2,6-diaminoheptanedioate  (cytosol)
   Genes: WP_058485518.1

3. N-acetyl-L,L-diaminopimelate deacetylase, EC 3.5.1.47
   H2O + N6-Acetyl-LL-2,6-diaminoheptanedioate <-> LL-2,6-Diaminoheptanedioate + Acetate  (cytosol)